# Histidine metabolism - Rhinopithecus bieti (black snub-nosed monkey)
KEGG pathway rbb00340
Organism: Rhinopithecus bieti (black snub-nosed monkey) (Eukaryotes > Animals > Mammals > Primates)
The steps and any description are KEGG's general ones. This genome's genes are matched to them by orthology.
Class: Metabolism > Amino acid metabolism

Histidine degradation, histidine => N-formiminoglutamate => glutamate (module M00045, complete in this genome)
1. L-Histidine => Urocanate. L-Histidine <=> Urocanate + Ammonia (R01168, EC 4.3.1.3). Catalysed by histidine ammonia-lyase: HAL (108521795).
2. Urocanate => 4-Imidazolone-5-propanoate. 4-Imidazolone-5-propanoate <=> Urocanate + H2O (R02914, EC 4.2.1.49). Catalysed by urocanate hydratase: UROC1 (108528197).
3. 4-Imidazolone-5-propanoate => N-Formimino-L-glutamate. 4-Imidazolone-5-propanoate + H2O <=> N-Formimino-L-glutamate (R02288, EC 3.5.2.7). Catalysed by imidazolonepropionase: AMDHD1 (108521804).
4. N-Formimino-L-glutamate => N-Formyl-L-glutamate. Reaction R02286. No gene is listed for this step.
5. N-Formyl-L-glutamate => L-Glutamate. Reaction R00525. No gene is listed for this step.
  Alternative to steps 4-5: N-Formimino-L-glutamate <=> L-Glutamate. 5-Formiminotetrahydrofolate + L-Glutamate <=> Tetrahydrofolate + N-Formimino-L-glutamate (R02287, EC 2.1.2.5). Catalysed by glutamate formiminotransferase / formiminotetrahydrofolate cyclodeaminase: FTCD (108512162).

Further reactions
  N(pi)-Methyl-L-histidine => beta-Alanyl-N(pi)-methyl-L-histidine. ATP + N(pi)-Methyl-L-histidine + beta-Alanine <=> ADP + Orthophosphate + beta-Alanyl-N(pi)-methyl-L-histidine (R03286, EC 6.3.2.11). Catalysed by carnosine synthase: CARNS1 (108518609).
  beta-Alanyl-N(pi)-methyl-L-histidine => N(pi)-Methyl-L-histidine. beta-Alanyl-N(pi)-methyl-L-histidine + H2O <=> beta-Alanine + N(pi)-Methyl-L-histidine (R03288, EC 3.4.13.20). Catalysed by beta-Ala-His dipeptidase: CNDP1 (108525057).
  Imidazole-4-acetaldehyde => Imidazole-4-acetate. Imidazole-4-acetaldehyde + NAD+ + H2O <=> Imidazole-4-acetate + NADH + H+ (R04065, EC 1.2.1.3). Catalysed by aldehyde dehydrogenase (NAD+): ALDH2 (108512199), ALDH1B1 (108516218), ALDH3A2 (108521942); aldehyde dehydrogenase family 9 member A1: ALDH9A1 (108538368); aldehyde dehydrogenase family 7 member A1: ALDH7A1 (108537700).
  N-Formyl-L-aspartate => L-Aspartate. N-Formyl-L-aspartate + H2O <=> Formate + L-Aspartate (R00526, EC 3.5.1.15). Catalysed by aspartoacylase: ASPA (108523103).
  L-Histidine => Carnosine. ATP + L-Histidine + beta-Alanine <=> ADP + Orthophosphate + Carnosine (R01164, EC 6.3.2.11). Catalysed by carnosine synthase: CARNS1.
  Carnosine => L-Histidine. Carnosine + H2O <=> beta-Alanine + L-Histidine (R01166, EC 3.4.13.18, 3.4.13.20). Catalysed by beta-Ala-His dipeptidase: CNDP1; cytosolic nonspecific dipeptidase: CNDP2 (108525047).
  L-Histidine => Histamine. L-Histidine <=> Histamine + CO2 (R01167, EC 4.1.1.22). Catalysed by histidine decarboxylase: HDC (108544824).
  Histamine => Imidazole-4-acetaldehyde. Histamine + Oxygen + H2O <=> Imidazole-4-acetaldehyde + Ammonia + Hydrogen peroxide (R02150, EC 1.4.3.22). Catalysed by diamine oxidase: AOC1 (108531161).
  N-Methylhistamine => Methylimidazole acetaldehyde. N-Methylhistamine + H2O + Oxygen <=> Methylimidazole acetaldehyde + Ammonia + Hydrogen peroxide (R04674, EC 1.4.3.22, 1.4.3.4). Catalysed by monoamine oxidase: 108517832, MAOB (108522075); diamine oxidase: AOC1.
  Methylimidazole acetaldehyde => Methylimidazoleacetic acid. Methylimidazole acetaldehyde + NAD+ + H2O <=> Methylimidazoleacetic acid + NADH + H+ (R04996, EC 1.2.1.5). Catalysed by aldehyde dehydrogenase (NAD(P)+): 108518605, ALDH3B1 (108518676), ALDH3A1 (108521944).
  Carnosine => beta-Alanyl-N(pi)-methyl-L-histidine. S-Adenosyl-L-methionine + Carnosine <=> S-Adenosyl-L-homocysteine + beta-Alanyl-N(pi)-methyl-L-histidine (R02144, EC 2.1.1.22). Catalysed by carnosine N-methyltransferase: CARNMT1 (108542642).

Modules complete in this genome
  Histidine degradation, histidine => N-formiminoglutamate => glutamate (M00045)
